Sulfur relay system - Thioalkalivibrio sp. K90mix
KEGG pathway tkm04122
Organism: Thioalkalivibrio sp. K90mix (Prokaryotes > Bacteria > other Gammaproteobacteria > Thioalkalivibrio)
Genes are placed on KEGG's reference pathway by orthology. The organism may not use every step.
Class: Genetic Information Processing > Folding, sorting and degradation

Interactions and regulation (reference wiring, genes placed by orthology)
TK90_0830 [iscS] activates TK90_0631 [tusA].
TK90_2481 [moaD] binds TK90_0336 [moeB].
TK90_2481 [moaD] activates TK90_2480 [MOCS2B].
TK90_0830 [iscS] activates TK90_0336 [moeB].
TK90_0830 [iscS] activates TK90_1380 [thiI].

Genes
TK90_0830: cysteine desulfurase IscS [K04487; EC 2.8.1.7]
TK90_0631: SirA family protein [K04085; EC 2.8.1.-]
TK90_1266: tRNA (5-methylaminomethyl-2-thiouridylate)-methyltransferase [K00566; EC 2.8.1.13]
TK90_2480: molybdopterin biosynthesis MoaE protein [K03635; EC 2.8.1.12]
TK90_0143: molybdenum cofactor biosynthesis protein A [K03639; EC 4.1.99.22]
TK90_2481: molybdopterin converting factor, subunit 1 [K03636]
TK90_0336: UBA/THIF-type NAD/FAD binding protein [K21029; EC 2.7.7.80]
TK90_2482: molybdenum cofactor biosynthesis protein C [K03637; EC 4.6.1.17]
TK90_1754: molybdenum cofactor biosynthesis protein B [K03638; EC 2.7.7.75]
TK90_1380: thiamine biosynthesis/tRNA modification protein ThiI [K03151; EC 2.8.1.4]
TK90_2465: thiamine biosynthesis protein ThiS [K03154]
